Peptidoglycan biosynthesis in Chromohalobacter beijerinckii

Class: Cell wall biogenesis. Proteins placed by automatic annotation (unreviewed entries).

Member: D-alanine--D-alanine ligase (EC 6.3.2.4). Genes: ddl (BTW10_13365, A0A1Q8TAI7)
  2 D-alanine + ATP = D-alanyl-D-alanine + ADP + phosphate + H(+) [RHEA:11224]
Member: UDP-N-acetylmuramate dehydrogenase (EC 1.3.1.98). Genes: murB (BTW10_01745, A0A1Q8TH03)
  UDP-N-acetyl-alpha-D-muramate + NADP(+) = UDP-N-acetyl-3-O-(1-carboxyvinyl)-alpha-D-glucosamine + NADPH + H(+) [RHEA:12248]
Member: glutamate racemase (EC 5.1.1.3). Genes: murI (BTW10_01460, A0A1Q8THC1)
  L-glutamate = D-glutamate [RHEA:12813]
Member: UDP-N-acetylmuramoyl-L-alanine--D-glutamate ligase (EC 6.3.2.9). Genes: murD (BTW10_13385, A0A1Q8TAH9)
  UDP-N-acetyl-alpha-D-muramoyl-L-alanine + D-glutamate + ATP = UDP-N-acetyl-alpha-D-muramoyl-L-alanyl-D-glutamate + ADP + phosphate + H(+) [RHEA:16429]
Member: UDP-N-acetylglucosamine 1-carboxyvinyltransferase (EC 2.5.1.7). Genes: murA (BTW10_13500, A0A1Q8TAK1)
  phosphoenolpyruvate + UDP-N-acetyl-alpha-D-glucosamine = UDP-N-acetyl-3-O-(1-carboxyvinyl)-alpha-D-glucosamine + phosphate [RHEA:18681]
Member: UDP-N-acetylmuramate--L-alanine ligase (EC 6.3.2.8). Genes: murC (BTW10_13370, A0A1Q8TAI4)
  UDP-N-acetyl-alpha-D-muramate + L-alanine + ATP = UDP-N-acetyl-alpha-D-muramoyl-L-alanine + ADP + phosphate + H(+) [RHEA:23372]
Member: UDP-N-acetylmuramoyl-L-alanyl-D-glutamate--2,6-diaminopimelate ligase (EC 6.3.2.13). Genes: murE (BTW10_13400, A0A1Q8TAI5)
  UDP-N-acetyl-alpha-D-muramoyl-L-alanyl-D-glutamate + meso-2,6-diaminopimelate + ATP = UDP-N-acetyl-alpha-D-muramoyl-L-alanyl-gamma-D-glutamyl-meso-2,6-diaminopimelate + ADP + phosphate + H(+) [RHEA:23676]
Member: peptidoglycan glycosyltransferase (EC 2.4.99.28). Genes: mtgA (BTW10_15060, A0A1Q8T9M2), ftsW (BTW10_13380, A0A1Q8TAH0), BTW10_01905 (A0A1Q8TGN1), mrdB (BTW10_01525, A0A1Q8TGW7)
  [GlcNAc-(1->4)-Mur2Ac(oyl-L-Ala-gamma-D-Glu-L-Lys-D-Ala-D-Ala)](n)-di-trans,octa-cis-undecaprenyl diphosphate + beta-D-GlcNAc-(1->4)-Mur2Ac(oyl-L-Ala-gamma-D-Glu-L-Lys-D-Ala-D-Ala)-di-trans,octa-cis-undecaprenyl diphosphate = [GlcNAc-(1->4)-Mur2Ac(oyl-L-Ala-gamma-D-Glu-L-Lys-D-Ala-D-Ala)](n+1)-di-trans,octa-cis-undecaprenyl diphosphate + di-trans,octa-cis-undecaprenyl diphosphate + H(+) [RHEA:23708]
Member: UDP-N-acetylmuramoyl-tripeptide--D-alanyl-D-alanine ligase (EC 6.3.2.10). Genes: murF (BTW10_13395, A0A1Q8TAJ7)
  D-alanyl-D-alanine + UDP-N-acetyl-alpha-D-muramoyl-L-alanyl-gamma-D-glutamyl-meso-2,6-diaminopimelate + ATP = UDP-N-acetyl-alpha-D-muramoyl-L-alanyl-gamma-D-glutamyl-meso-2,6-diaminopimeloyl-D-alanyl-D-alanine + ADP + phosphate + H(+) [RHEA:28374]
Member: phospho-N-acetylmuramoyl-pentapeptide-transferase (EC 2.7.8.13). Genes: mraY (BTW10_13390, A0A1Q8TAI2)
  UDP-N-acetyl-alpha-D-muramoyl-L-alanyl-gamma-D-glutamyl-meso-2,6-diaminopimeloyl-D-alanyl-D-alanine + di-trans,octa-cis-undecaprenyl phosphate = di-trans,octa-cis-undecaprenyl diphospho-N-acetyl-alpha-D-muramoyl-L-alanyl-D-glutamyl-meso-2,6-diaminopimeloyl-D-alanyl-D-alanine + UMP [RHEA:28386]
Member: undecaprenyldiphospho-muramoylpentapeptide beta-N-acetylglucosaminyltransferase (EC 2.4.1.227). Genes: murG (BTW10_13375, A0A1Q8TAP3)
  di-trans,octa-cis-undecaprenyl diphospho-N-acetyl-alpha-D-muramoyl-L-alanyl-D-glutamyl-meso-2,6-diaminopimeloyl-D-alanyl-D-alanine + UDP-N-acetyl-alpha-D-glucosamine = di-trans,octa-cis-undecaprenyl diphospho-[N-acetyl-alpha-D-glucosaminyl-(1->4)]-N-acetyl-alpha-D-muramoyl-L-alanyl-D-glutamyl-meso-2,6-diaminopimeloyl-D-alanyl-D-alanine + UDP + H(+) [RHEA:31227]
Other members. Genes: BTW10_15950 (A0A1Q8T9C9), ftsI (BTW10_13405, A0A1Q8TAJ2), murJ (BTW10_05725, A0A1Q8TEZ4), mrdA (BTW10_01520, A0A1Q8TGW1), BTW10_01615 (A0A1Q8TGY0), BTW10_01540 (A0A1Q8TGZ0), BTW10_01620 (A0A1Q8TH58)
